Coenzyme metabolism > tetrapyrrol biosynthesis > uroporphyrinogen III formation > porphobilinogen deaminase
Zoysia japonica ssp. nagirizaki, MapMan bin assignment (PLAZA 5.0)

Identifier: 7.12.2.2
Parent bin: Coenzyme metabolism > tetrapyrrol biosynthesis > uroporphyrinogen III formation

Genes assigned to this bin (1):
- Zjn_sc00045.1.g03310.1.sm.mkhc
